# Thiamine metabolism - Sinorhizobium garamanticum
KEGG pathway egi00730
Organism: Sinorhizobium garamanticum (Prokaryotes > Bacteria > Alphaproteobacteria > Sinorhizobium)
Derived from the reference map by orthology, which does not show that the pathway is active here.
Class: Metabolism > Metabolism of cofactors and vitamins

Thiamine biosynthesis, prokaryotes, AIR (+ DXP/glycine) => TMP/TPP (module M00895, partly present):
1) Sulfur-carrier protein => Adenylyl-[sulfur-carrier protein]. Reaction R07459. No gene is listed for this step.
2) Adenylyl-[sulfur-carrier protein] => Thiocarboxy-[sulfur-carrier protein]. Reaction R07461. No gene is listed for this step.
3) New starting compound: Glycine => Iminoglycine. Glycine + Oxygen <=> Iminoglycine + Hydrogen peroxide (R07463, EC 1.4.3.19). Catalysed by glycine oxidase: PZN02_002268, thiO (PZN02_005514).
4) 1-Deoxy-D-xylulose 5-phosphate + Iminoglycine + Thiocarboxy-[sulfur-carrier protein] => 2-[(2R,5Z)-2-Carboxy-4-methylthiazol-5(2H)-ylidene]ethyl phosphate. 1-Deoxy-D-xylulose 5-phosphate + Iminoglycine + Thiocarboxy-[sulfur-carrier protein] <=> 2-[(2R,5Z)-2-Carboxy-4-methylthiazol-5(2H)-ylidene]ethyl phosphate + Sulfur-carrier protein + 2 H2O (R10247, EC 2.8.1.10). Catalysed by thiazole synthase: PZN02_005512.
5) 2-[(2R,5Z)-2-Carboxy-4-methylthiazol-5(2H)-ylidene]ethyl phosphate => 2-(2-Carboxy-4-methylthiazol-5-yl)ethyl phosphate. Reaction R09977. No gene is listed for this step.
6) New starting compound: Aminoimidazole ribotide => 4-Amino-2-methyl-5-(phosphooxymethyl)pyrimidine. Aminoimidazole ribotide + S-Adenosyl-L-methionine <=> 4-Amino-2-methyl-5-(phosphooxymethyl)pyrimidine + 5'-Deoxyadenosine + L-Methionine + Formate + CO (R03472, EC 4.1.99.17). Catalysed by phosphomethylpyrimidine synthase: thiC (PZN02_005515).
7) 4-Amino-2-methyl-5-(phosphooxymethyl)pyrimidine => 4-Amino-5-hydroxymethyl-2-methylpyrimidine diphosphate. ATP + 4-Amino-2-methyl-5-(phosphooxymethyl)pyrimidine <=> ADP + 4-Amino-5-hydroxymethyl-2-methylpyrimidine diphosphate (R04509, EC 2.7.4.7). Catalysed by hydroxymethylpyrimidine/phosphomethylpyrimidine kinase: thiD (PZN02_004380).
8) 4-Amino-5-hydroxymethyl-2-methylpyrimidine diphosphate + 2-(2-Carboxy-4-methylthiazol-5-yl)ethyl phosphate => Thiamin monophosphate. 4-Amino-5-hydroxymethyl-2-methylpyrimidine diphosphate + 2-(2-Carboxy-4-methylthiazol-5-yl)ethyl phosphate <=> Thiamin monophosphate + Diphosphate + CO2 (R10712, EC 2.5.1.3). Catalysed by thiamine-phosphate pyrophosphorylase: PZN02_001780, PZN02_005511.
9) Thiamin monophosphate => Thiamin diphosphate. Reaction R00617. No gene is listed for this step.

Thiamine salvage pathway, HMP/HET => TMP (module M00899, partly present):
1) 5-(2-Hydroxyethyl)-4-methylthiazole => 4-Methyl-5-(2-phosphooxyethyl)thiazole. Reaction R04448. No gene is listed for this step.
2) New starting compound: 4-Amino-5-hydroxymethyl-2-methylpyrimidine => 4-Amino-2-methyl-5-(phosphooxymethyl)pyrimidine. ATP + 4-Amino-5-hydroxymethyl-2-methylpyrimidine <=> ADP + 4-Amino-2-methyl-5-(phosphooxymethyl)pyrimidine (R03471, EC 2.7.1.49). Catalysed by hydroxymethylpyrimidine/phosphomethylpyrimidine kinase: thiD.
3) 4-Amino-2-methyl-5-(phosphooxymethyl)pyrimidine => 4-Amino-5-hydroxymethyl-2-methylpyrimidine diphosphate. Reaction R04509 (thiD), as in step 7 of module M00895.
4) 4-Amino-5-hydroxymethyl-2-methylpyrimidine diphosphate + 4-Methyl-5-(2-phosphooxyethyl)thiazole => Thiamin monophosphate. 4-Amino-5-hydroxymethyl-2-methylpyrimidine diphosphate + 4-Methyl-5-(2-phosphooxyethyl)thiazole <=> Diphosphate + Thiamin monophosphate (R03223, EC 2.5.1.3). Catalysed by thiamine-phosphate pyrophosphorylase: PZN02_001780, PZN02_005511.

Further reactions:
* Thiamine => Thiamin diphosphate. ATP + Thiamine <=> AMP + Thiamin diphosphate (R00619, EC 2.7.6.2). Catalysed by thiamine pyrophosphokinase: PZN02_001339.
* Thiamin diphosphate => Thiamin triphosphate. Thiamin diphosphate + ADP <=> Thiamin triphosphate + AMP (R11319, EC 2.7.4.3). Catalysed by adenylate kinase: PZN02_003742, PZN02_006361.
* D-Glyceraldehyde 3-phosphate + Pyruvate => 1-Deoxy-D-xylulose 5-phosphate. Pyruvate + D-Glyceraldehyde 3-phosphate <=> 1-Deoxy-D-xylulose 5-phosphate + CO2 (R05636, EC 2.2.1.7). Catalysed by 1-deoxy-D-xylulose-5-phosphate synthase: dxs (PZN02_000318).
* [Enzyme]-cysteine + L-Cysteine => [Enzyme]-S-sulfanylcysteine. [Enzyme]-cysteine + L-Cysteine <=> [Enzyme]-S-sulfanylcysteine + L-Alanine (R07460, EC 2.8.1.7). Catalysed by cysteine desulfurase: PZN02_003365, nifS (PZN02_006232).
